MapMan bin: Lipid metabolism > fatty acid biosynthesis > plastidial fatty acid synthase (ptFAS) system > ketoacyl-ACP synthase (ptKAS) activities > ketoacyl-ACP synthase III
Species: Allium sativum
Database: MapMan bin assignment (PLAZA 5.0)
Identifier: 5.1.4.2.3
Parent bin: Lipid metabolism > fatty acid biosynthesis > plastidial fatty acid synthase (ptFAS) system > ketoacyl-ACP synthase (ptKAS) activities

Genes assigned to this bin (1):
- Asa7G01436
